D-ribose degradation in Mycolicibacterium aromaticivorans JS19b1 = JCM 16368

Class: Carbohydrate metabolism. Proteins placed by automatic annotation (unreviewed entries).

Sub-pathway: D-ribose 5-phosphate from beta-D-ribopyranose
Step 2 of 2: ribokinase (EC 2.7.1.15). Genes: rbsK (Y900_022115, A0A064CS61)
  D-ribose + ATP = D-ribose 5-phosphate + ADP + H(+) [RHEA:13697]
